Organism: Schrenkiella parvula
Source: MapMan bin assignment (PLAZA 5.0)

Subfamily ABCB transporter (22):
Sp1g01570, Sp1g09380, Sp1g24120, Sp1g24200, Sp2g17160, Sp2g17180, Sp2g17490, Sp2g18280, Sp4g19210, Sp4g21780, Sp4g29000, Sp5g01220, Sp5g07160, Sp6g01670, Sp6g19930, Sp6g38810, Sp7g02870, Sp7g13560, Sp7g16080, Sp7g23500, Sp7g23970, Sp7g26600

Subfamily ABCC transporter (14):
Sp7g16030, Sp3g11270, Sp3g11260, Sp3g33590, Sp5g03050, Sp5g00820, Sp4g16940, Sp1g02940, Sp1g35270, Sp5g03870, Sp1g26240, Sp1g26230, Sp3g11250, Sp3g19280

Subfamily ABCD transporter (2):
Sp1g41890, Sp7g36040

MapMan bin: Solute transport > primary active transport > ABC superfamily > ABC1 family
Identifier: 24.1.3.1
Parent bin: Solute transport > primary active transport > ABC superfamily
Child terms with annotated genes: Solute transport > primary active transport > ABC superfamily > ABC1 family > subfamily ABCB transporter (22); Solute transport > primary active transport > ABC superfamily > ABC1 family > subfamily ABCC transporter (14); Solute transport > primary active transport > ABC superfamily > ABC1 family > subfamily ABCD transporter (2)
